Translation factors in Roseateles depolymerans KCTC 42856

Genome GCF_001483865.1 (Betaproteobacteria); 12 of 21 orthologous groups present.

- SUI1, Translation initiation factor 1 (eIF-1/SUI1) (COG0023): RD2015_RS17350 (WP_058935979.1, 114 aa)
- TufA, Translation elongation factor EF-Tu, a GTPase (COG0050): RD2015_RS02655 (WP_058933581.1, 396 aa)
- PrfA, Protein chain release factor RF1 (COG0216): RD2015_RS05290 (WP_058934009.1, 362 aa)
- Efp, Translation elongation factor P (EF-P)/translation initiation factor 5A (eIF-5A) (COG0231): RD2015_RS10530 (WP_058934835.1, 184 aa)
- Tsf, Translation elongation factor EF-Ts (COG0264): RD2015_RS07495 (WP_058934352.1, 299 aa)
- InfC, Translation initiation factor IF-3 (COG0290): RD2015_RS06995 (WP_211326948.1, 181 aa)
- InfA, Translation initiation factor IF-1 (COG0361): RD2015_RS10805 (WP_058934880.1, 88 aa)
- FusA, Translation elongation factor EF-G, a GTPase (COG0480): RD2015_RS02720 (WP_058933593.1, 700 aa), RD2015_RS15640 (WP_058935690.1, 700 aa), RD2015_RS21165 (WP_058936597.1, 681 aa), RD2015_RS22075 (WP_058936739.1, 697 aa)
- InfB, Translation initiation factor IF-2, a GTPase (COG0532): RD2015_RS14470 (WP_058935491.1, 995 aa)
- PrfB, Protein chain release factor PrfB (COG1186): RD2015_RS01240 (WP_058933341.1, 135 aa), RD2015_RS08045 (WP_116001871.1, 367 aa)
- SelB, Selenocysteine-specific translation elongation factor SelB (COG3276): RD2015_RS17180 (WP_083525735.1, 679 aa)
- PrfC, Peptide chain release factor RF-3 (COG4108): RD2015_RS00720 (WP_058933252.1, 546 aa)
Not found in this genome: Pth (COG0193), SUI2 (COG1093), GCD2 (COG1184), eRF1 (COG1503), GCD7 (COG1601), TIF6 (COG1976), EFB1 (COG2092), TEF1 (COG5256), GCD11 (COG5257)
